Lipopolysaccharide Biosynthesis / Recycling in Persicobacter sp. JZB09
Subsystem of KBase model GCF_001308105.1, a genome-scale metabolic model of Persicobacter sp. JZB09. It holds 10 reactions.
The model file names no subsystems; reactions are grouped by the subsystem or pathway that their identifiers have in BiGG, VMH, KEGG or MetaCyc, so a group may be only a fragment of its pathway.

1. LPS heptose kinase I (LPS core synthesis)
   ATP + heptosyl-heptosyl-kdo2-lipidA -> ADP + 4 H+ + phospho-heptosyl-heptosyl-kdo2-lipidA  (cytosol)

2. heptosyltransferase III (LPS core synthesis)
   ADP-L-glycero-D-manno-heptose + phospho-heptosyl-heptosyl-kdo2-lipidA -> ADP + heptosyl-phospho-heptosyl-heptosyl-kdo2-lipidA  (cytosol)

3. LPS heptose kinase II (LPS core synthesis)
   ATP + heptosyl-phospho-heptosyl-heptosyl-kdo2-lipidA -> ADP + H+ + phospho-heptosyl-phospho-heptosyl-heptosyl-kdo2-lipidA  (cytosol)

4. 3-deoxy-D-manno-octulosonic acid transferase III (LPS core biosynthesis)
   CMP-KDO + phospho-heptosyl-phospho-heptosyl-heptosyl-kdo2-lipidA -> CMP + H+ + kdo-phospho-heptosyl-phospho-heptosyl-heptosyl-kdo2-lipidA  (cytosol)

5. rhamnosyltransferase I (LPS core biosynthesis)
   4 H+ + dTDP-rhamnose + kdo-phospho-heptosyl-phospho-heptosyl-heptosyl-kdo2-lipidA -> dTDP + inner core oligosaccharide lipid A  (cytosol)

6. glucosyltransferase I (LPS core synthesis)
   UDP-glucose + inner core oligosaccharide lipid A -> UDP + 4 H+ + glucosyl-inner core oligosaccharide lipid A  (cytosol)

7. galactosyltransferase I (LPS core synthesis)
   UDP-glucose + glucosyl-inner core oligosaccharide lipid A -> UDP + galactosyl-glucosyl-inner core oligosaccharide lipid A  (cytosol)

8. glucosyltransferase II (LPS core synthesis)
   UDP-glucose + galactosyl-glucosyl-inner core oligosaccharide lipid A -> UDP + glucosyl-galactosyl-glucosyl-inner core oligosaccharide lipid A  (cytosol)

9. glucosyltransferase III (LPS core synthesis)
   UDP-glucose + glucosyl-galactosyl-glucosyl-inner core oligosaccharide lipid A -> UDP + glucosyl-glucosyl-galactosyl-glucosyl-inner core oligosaccharide lipid A  (cytosol)

10. heptosyltransferase IV (LPS core synthesis)
   ADP-L-glycero-D-manno-heptose + glucosyl-glucosyl-galactosyl-glucosyl-inner core oligosaccharide lipid A -> ADP + core oligosaccharide lipid A  (cytosol)